Protein pupylation in Amycolatopsis jiangsuensis

Class: Protein modification. Proteins placed by automatic annotation (unreviewed entries).

Other members. Genes: pafA (BJY18_001089, A0A840IRD8)
